Pathway: Two-component system - Entomospira nematocerorum
KEGG pathway enem02020
Organism: Entomospira nematocerorum (Prokaryotes > Bacteria > Spirochaetota > Entomospira)
The steps and any description are KEGG's general ones. This genome's genes are matched to them by orthology.
Only part of this genome's gene assignments is listed here.
Class: Environmental Information Processing > Signal transduction

Genes:
- PVA44_05240: phosphate ABC transporter substrate-binding protein [K02040]
- dnaA (PVA44_02435): chromosomal replication initiator protein [K02313]
- whiG (PVA44_05920): RNA polymerase sigma factor FliA [K02405]
- PVA44_02730: flagellin [K02406]
- PVA44_03630: chemotaxis protein CheA [K03407; EC 2.7.13.3]
- csrA (PVA44_01945): carbon storage regulator [K03563]
- PVA44_03895: holin-like protein [K05338]
